Organism: Solanum tuberosum
Source: MapMan bin assignment (Mercator4 v7, UniTato)

Chaperone *(NAS2) (1):
Soltu.DM.07G000680

2 (1):
Soltu.DM.05G000460

MapMan bin: Protein homeostasis > ubiquitin-proteasome system > 26S proteasome > 19S regulatory particle > assembly
Identifier: 19.2.5.2.3
Parent bin: Protein homeostasis > ubiquitin-proteasome system > 26S proteasome > 19S regulatory particle
Child terms with annotated genes: Protein homeostasis > ubiquitin-proteasome system > 26S proteasome > 19S regulatory particle > assembly > chaperone *(NAS2) (1); 19 > 2 > 5 > 2 > 3 > 2 (1)
